# Chloroalkane and chloroalkene degradation - Staphylococcus schleiferi 2317-03
KEGG pathway sscz00625
Organism: Staphylococcus schleiferi 2317-03 (Prokaryotes > Bacteria > Bacilli > Staphylococcus)
Genes are placed on KEGG's reference pathway by orthology. The organism may not use every step.
Class: Metabolism > Xenobiotics biodegradation and metabolism

Reactions
Chloroacetaldehyde => Chloroacetic acid. Chloroacetaldehyde + NAD+ + H2O <=> Chloroacetic acid + NADH + H+ (R05286, EC 1.2.1.3). Catalysed by aldehyde dehydrogenase (NAD+): RN70_02455, RN70_03770.
trans-3-Chloro-2-propene-1-ol => trans-3-Chloroallyl aldehyde. trans-3-Chloro-2-propene-1-ol + NAD+ <=> trans-3-Chloroallyl aldehyde + NADH + H+ (R05233, EC 1.1.1.1). Catalysed by acetaldehyde dehydrogenase / alcohol dehydrogenase: RN70_01040.
trans-3-Chloroallyl aldehyde => trans-3-Chloroacrylic acid. trans-3-Chloroallyl aldehyde + H2O <=> trans-3-Chloroacrylic acid + 2 H+ (R05237, EC 1.2.1.3). Catalysed by aldehyde dehydrogenase (NAD+): RN70_02455, RN70_03770.
cis-3-Chloro-2-propene-1-ol => cis-3-Chloroallyl aldehyde. cis-3-Chloro-2-propene-1-ol + NAD+ <=> cis-3-Chloroallyl aldehyde + NADH + H+ (R05234, EC 1.1.1.1). Catalysed by acetaldehyde dehydrogenase / alcohol dehydrogenase: RN70_01040.
cis-3-Chloroallyl aldehyde => cis-3-Chloroacrylic acid. cis-3-Chloroallyl aldehyde + H2O <=> cis-3-Chloroacrylic acid + 2 H+ (R05238, EC 1.2.1.3). Catalysed by aldehyde dehydrogenase (NAD+): RN70_02455, RN70_03770.
